Hydrogen sulfide biosynthesis in Vibrio scophthalmi

Class: Sulfur metabolism. Proteins placed by automatic annotation (unreviewed entries).

Sub-pathway: sulfite from sulfate
Step 1 of 3: sulfate adenylyltransferase (EC 2.7.7.4). Genes: cysD (VSVS05_02483, A0A1B1NKZ1), cysN (VSVS05_02482, A0A1C7FC49)
  sulfate + ATP + H(+) = adenosine 5'-phosphosulfate + diphosphate [RHEA:18133]
Step 2 of 3: adenylyl-sulfate kinase (EC 2.7.1.25). Genes: cysC (VSVS05_02480, A0A1C7FCV1)
  adenosine 5'-phosphosulfate + ATP = 3'-phosphoadenylyl sulfate + ADP + H(+) [RHEA:24152]
Step 3 of 3: phosphoadenylyl-sulfate reductase (thioredoxin) (EC 1.8.4.8). Genes: cysH (VSVS05_02471, A0A1B1NL34)
  [thioredoxin]-disulfide + sulfite + adenosine 3',5'-bisphosphate + 2 H(+) = [thioredoxin]-dithiol + 3'-phosphoadenylyl sulfate [RHEA:11724]

Sub-pathway: hydrogen sulfide from sulfite (NADPH route)
Step 1 of 1: assimilatory sulfite reductase (NADPH) (EC 1.8.1.2). Genes: cysI (VSVS05_02472, A0A1C7FC44), cysJ (VSVS05_02473, A0A1C7FC64)
  hydrogen sulfide + 3 NADP(+) + 3 H2O = sulfite + 3 NADPH + 4 H(+) [RHEA:13801]
